Glutathione metabolism in Arcicella aurantiaca

Class: Sulfur metabolism. Proteins placed by automatic annotation (unreviewed entries).

Member: glutathione gamma-glutamate hydrolase (EC 3.4.19.13); gamma-glutamyltransferase (EC 2.3.2.2). Genes: LV89_00238 (A0A316EIL4)
  an S-substituted glutathione + H2O = an S-substituted L-cysteinylglycine + L-glutamate [RHEA:59468]
  an N-terminal (5-L-glutamyl)-[peptide] + an alpha-amino acid = 5-L-glutamyl amino acid + an N-terminal L-alpha-aminoacyl-[peptide] [RHEA:23904]
  glutathione + H2O = L-cysteinylglycine + L-glutamate [RHEA:28807]
